One subsystem of EMBL GEMs Paenisporosarcina quisquiliarum SK 55, a genome-scale metabolic model of Paenisporosarcina quisquiliarum SK 55: 4 reactions and 6 genes.
The model file names no subsystems; reactions are grouped by the subsystem or pathway that their identifiers have in BiGG, VMH, KEGG or MetaCyc, so a group may be only a fragment of its pathway.

reaction | equation | compartment | EC | gene rule | PMID
2-oxoglutarate synthase (rev) | 2-Oxoglutarate + CoA + H+ + Oxidized ferredoxin -> CO2 + Succinyl-CoA + Reduced ferredoxin | cytosol | 1.2.7.3 | WP_090562380.1 and WP_090562383.1 | -
Pyruvate carboxylase | ATP + Bicarbonate + Pyruvate -> ADP + H+ + Oxaloacetate + Phosphate | cytosol | 6.4.1.1 | WP_090562863.1 or WP_090562866.1 or WP_090562953.1 | -
Pyruvate dehydrogenase (dihydrolipoamide dehydrogenase) reversible | NAD+ + Dihydrolipoamide -> H+ + NADH + Lipoamide | cytosol | 1.8.1.4 | WP_090563005.1 | -
Oxoglutarate dehydrogenase (lipoamide) | 2-Oxoglutarate + H+ + Lipoamide <-> CO2 + S Succinyldihydrolipoamide | cytosol | 1.2.4.2 | - | -

Subsystem: TCA cycle